A KEGG organism pathway
Organism: Lentibacillus sp. CBA3610 (Prokaryotes > Bacteria > Bacilli > Lentibacillus)
Genes are placed on KEGG's reference pathway by orthology. The organism may not use every step.
Only part of this genome's gene assignments is listed here.

[Reaction sequence 1]
(1) L-Serine <=> O-Acetyl-L-serine. L-Serine + Acetyl-CoA <=> O-Acetyl-L-serine + CoA (R00586, EC 2.3.1.30). Catalysed by serine O-acetyltransferase: cysE (Len3610_16305).
(2) O-Acetyl-L-serine + Hydrogen sulfide => L-Cysteine. O-Acetyl-L-serine + Hydrogen sulfide <=> L-Cysteine + Acetate (R00897, EC 2.5.1.47). Catalysed by cysteine synthase: cysK (Len3610_05545), cysK (Len3610_16155).

[Further reactions]
5'-Methylthioadenosine => 5-Methylthio-D-ribose. 5'-Methylthioadenosine + H2O <=> Adenine + 5-Methylthio-D-ribose (R01401, EC 3.2.2.9). Catalysed by adenosylhomocysteine nucleosidase: mtnN (Len3610_07920).
4-Methylthio-2-oxobutanoic acid <=> L-Methionine. L-Glutamine + 4-Methylthio-2-oxobutanoic acid <=> 2-Oxoglutaramate + L-Methionine (R12507, EC 2.6.1.117). Catalysed by L-glutamine---4-(methylsulfanyl)-2-oxobutanoate aminotransferase: Len3610_11365.
4-Phospho-L-aspartate => L-Aspartate 4-semialdehyde. L-Aspartate 4-semialdehyde + Orthophosphate + NADP+ <=> 4-Phospho-L-aspartate + NADPH + H+ (R02291, EC 1.2.1.11). Catalysed by aspartate-semialdehyde dehydrogenase: asd (Len3610_05135).
L-Homoserine <=> O-Succinyl-L-homoserine. Succinyl-CoA + L-Homoserine <=> CoA + O-Succinyl-L-homoserine (R01777, EC 2.3.1.46). Catalysed by homoserine O-succinyltransferase/O-acetyltransferase: metA (Len3610_02555).
O-Succinyl-L-homoserine => L-Cystathionine. O-Succinyl-L-homoserine + L-Cysteine <=> L-Cystathionine + Succinate (R03260, EC 2.5.1.48). Catalysed by cystathionine gamma-synthase: Len3610_15025.
S-Adenosyl-L-methionine <=> S-Adenosyl-L-homocysteine (R10404, EC 2.1.1.-). Catalysed by putative AdoMet-dependent methyltransferase: Len3610_01570.
S-Adenosyl-L-homocysteine => S-Ribosyl-L-homocysteine. S-Adenosyl-L-homocysteine + H2O <=> S-Ribosyl-L-homocysteine + Adenine (R00194, EC 3.2.2.9). Catalysed by adenosylhomocysteine nucleosidase: mtnN.
S-Adenosyl-L-methionine => S-Adenosyl-L-homocysteine. S-Adenosyl-L-methionine + DNA cytosine <=> S-Adenosyl-L-homocysteine + 5-Methylcytosine in DNA (R04858, EC 2.1.1.37). Catalysed by DNA (cytosine-5)-methyltransferase 1: dcm (Len3610_02920).
L-Methionine => Methanethiol. L-Methionine + H2O <=> Methanethiol + Ammonia + 2-Oxobutanoate (R00654, EC 4.4.1.11). Catalysed by methionine-gamma-lyase: megL (Len3610_13955).
L-Homoserine => O-Acetyl-L-homoserine. Acetyl-CoA + L-Homoserine <=> CoA + O-Acetyl-L-homoserine (R01776, EC 2.3.1.31). Catalysed by homoserine O-succinyltransferase/O-acetyltransferase: metA.
O-Acetyl-L-homoserine => L-Homocysteine. O-Acetyl-L-homoserine + Thiosulfate + Thioredoxin + H+ <=> L-Homocysteine + Sulfite + Thioredoxin disulfide + Acetate (R02026). Catalysed by cystathionine gamma-synthase: Len3610_15025.
O-Acetyl-L-homoserine => L-Cystathionine. O-Acetyl-L-homoserine + L-Cysteine <=> L-Cystathionine + Acetate (R03217, EC 2.5.1.48). Catalysed by cystathionine gamma-synthase: Len3610_15025.
O-Succinyl-L-homoserine => 2-Oxobutanoate. O-Succinyl-L-homoserine + H2O <=> 2-Oxobutanoate + Succinate + Ammonia (R00999, EC 2.5.1.48). Catalysed by cystathionine gamma-synthase: Len3610_15025.
O-Succinyl-L-homoserine => L-Homocysteine. O-Succinyl-L-homoserine + Hydrogen sulfide <=> L-Homocysteine + Succinate (R01288, EC 2.5.1.48). Catalysed by cystathionine gamma-synthase: Len3610_15025.
3-Sulfino-L-alanine => 3-Sulfinylpyruvate. 3-Sulfino-L-alanine + 2-Oxoglutarate <=> 3-Sulfinylpyruvate + L-Glutamate (R02619, EC 2.6.1.1). Catalysed by aspartate aminotransferase: Len3610_05780.
L-Cysteine <=> Mercaptopyruvate. L-Cysteine + 2-Oxoglutarate <=> Mercaptopyruvate + Glutamate (R00896, EC 2.6.1.1). Catalysed by aspartate aminotransferase: Len3610_05780.
L-Cysteate <=> 3-Sulfopyruvate. L-Cysteate + 2-Oxoglutarate <=> 3-Sulfopyruvate + L-Glutamate (R02433, EC 2.6.1.1). Catalysed by aspartate aminotransferase: Len3610_05780.
L-Serine => Dehydroalanine. L-Serine <=> Dehydroalanine + H2O (R00590, EC 4.3.1.17). Catalysed by L-serine dehydratase: sdaAB (Len3610_04690), sdaAA (Len3610_04695).
O-Phospho-L-serine => L-Cysteine. O-Phospho-L-serine + Hydrogen sulfide <=> L-Cysteine + Orthophosphate (R07274, EC 2.5.1.47). Catalysed by cysteine synthase: cysK.
(2R)-3-Sulfolactate <=> 3-Sulfopyruvate. (2R)-3-Sulfolactate + NAD+ <=> 3-Sulfopyruvate + NADH + H+ (R07136, EC 1.1.1.37). Catalysed by malate dehydrogenase: mdh (Len3610_08665).

The pathway described above: Cysteine and methionine metabolism - Lentibacillus sp. CBA3610
KEGG pathway lex00270
Class: Metabolism > Amino acid metabolism

[Modules complete in this genome]
Cysteine biosynthesis, serine => cysteine (M00021)
